Pathway: Pantothenate and CoA biosynthesis - Bernardetia litoralis
KEGG pathway fli00770
Organism: Bernardetia litoralis (Prokaryotes > Bacteria > Bacteroidota > Bernardetia)
The steps and any description are KEGG's general ones. This genome's genes are matched to them by orthology.
Class: Metabolism > Metabolism of cofactors and vitamins

Pantothenate biosynthesis, valine/L-aspartate => pantothenate (module M00119, complete in this genome)
1. L-Valine <=> 3-Methyl-2-oxobutanoic acid. L-Valine + 2-Oxoglutarate <=> 3-Methyl-2-oxobutanoic acid + L-Glutamate (R01214, EC 2.6.1.42). Catalysed by branched-chain amino acid aminotransferase: Fleli_0251.
2. 3-Methyl-2-oxobutanoic acid => 2-Dehydropantoate. 5,10-Methylenetetrahydrofolate + 3-Methyl-2-oxobutanoic acid + H2O <=> Tetrahydrofolate + 2-Dehydropantoate (R01226, EC 2.1.2.11). Catalysed by 3-methyl-2-oxobutanoate hydroxymethyltransferase: Fleli_3152.
3. 2-Dehydropantoate <=> (R)-Pantoate. (R)-Pantoate + NADP+ <=> 2-Dehydropantoate + NADPH + H+ (R02472, EC 1.1.1.169). Catalysed by 2-dehydropantoate 2-reductase: Fleli_2278.
4. New starting compound: L-Aspartate => beta-Alanine. L-Aspartate <=> beta-Alanine + CO2 (R00489, EC 4.1.1.11). Catalysed by aspartate 1-decarboxylase: Fleli_3517.
5. (R)-Pantoate + beta-Alanine => Pantothenate. ATP + (R)-Pantoate + beta-Alanine <=> AMP + Diphosphate + Pantothenate (R02473, EC 6.3.2.1). Catalysed by pantoate--beta-alanine ligase: Fleli_3518.

Coenzyme A biosynthesis, pantothenate => CoA (module M00120, complete in this genome)
1. Pantothenate => D-4'-Phosphopantothenate. ATP + Pantothenate <=> ADP + D-4'-Phosphopantothenate (R03018, EC 2.7.1.33). Catalysed by type III pantothenate kinase: Fleli_1663.
2. D-4'-Phosphopantothenate => (R)-4'-Phosphopantothenoyl-L-cysteine. CTP + D-4'-Phosphopantothenate + L-Cysteine <=> CMP + Diphosphate + (R)-4'-Phosphopantothenoyl-L-cysteine (R04231, EC 6.3.2.5). Catalysed by phosphopantothenoylcysteine decarboxylase / phosphopantothenate---cysteine ligase: Fleli_2154.
3. (R)-4'-Phosphopantothenoyl-L-cysteine => Pantetheine 4'-phosphate. (R)-4'-Phosphopantothenoyl-L-cysteine <=> Pantetheine 4'-phosphate + CO2 (R03269, EC 4.1.1.36). Catalysed by phosphopantothenoylcysteine decarboxylase / phosphopantothenate---cysteine ligase: Fleli_2154.
4. Pantetheine 4'-phosphate <=> Dephospho-CoA. ATP + Pantetheine 4'-phosphate <=> Diphosphate + Dephospho-CoA (R03035, EC 2.7.7.3). Catalysed by pantetheine-phosphate adenylyltransferase: Fleli_3210.
5. Dephospho-CoA => CoA. ATP + Dephospho-CoA <=> ADP + CoA (R00130, EC 2.7.1.24). Catalysed by dephospho-CoA kinase: Fleli_1797.

Further reactions
* 3-Aminopropanal => beta-Alanine. 3-Aminopropanal + NAD+ + H2O <=> beta-Alanine + NADH + H+ (R00904, EC 1.2.1.3). Catalysed by aldehyde dehydrogenase (NAD+): Fleli_0897.
* CoA + Apo-[acyl-carrier protein] => Acyl-carrier protein + Adenosine 3',5'-bisphosphate. CoA + Apo-[acyl-carrier protein] <=> Adenosine 3',5'-bisphosphate + Acyl-carrier protein (R01625, EC 2.7.8.-). Catalysed by 4'-phosphopantetheinyl transferase: Fleli_0670.
* Acyl-carrier protein => Pantetheine 4'-phosphate + Apo-[acyl-carrier protein]. Acyl-carrier protein + H2O <=> Pantetheine 4'-phosphate + Apo-[acyl-carrier protein] (R01623, EC 3.1.4.14). Catalysed by acyl carrier protein phosphodiesterase: Fleli_0500.
* Pyruvate => (S)-2-Acetolactate. (S)-2-Acetolactate + CO2 <=> 2 Pyruvate (R00226, EC 2.2.1.6). Catalysed by acetolactate synthase I/II/III large subunit: Fleli_1421; acetolactate synthase I/III small subunit: Fleli_1422.
* (S)-2-Acetolactate => (R)-2,3-Dihydroxy-3-methylbutanoate. (R)-2,3-Dihydroxy-3-methylbutanoate + NADP+ <=> (S)-2-Acetolactate + NADPH + H+ (R04439, EC 1.1.1.86). Catalysed by ketol-acid reductoisomerase: Fleli_1423.
* (R)-2,3-Dihydroxy-3-methylbutanoate => 3-Methyl-2-oxobutanoic acid. (R)-2,3-Dihydroxy-3-methylbutanoate <=> 3-Methyl-2-oxobutanoic acid + H2O (R04441, EC 4.2.1.9). Catalysed by dihydroxy-acid dehydratase: Fleli_1420.
* Pantetheine => Pantetheine 4'-phosphate. ATP + Pantetheine <=> ADP + Pantetheine 4'-phosphate (R02971, EC 2.7.1.33). Catalysed by type III pantothenate kinase: Fleli_1663.
* N-((R)-Pantothenoyl)-L-cysteine => (R)-4'-Phosphopantothenoyl-L-cysteine. ATP + N-((R)-Pantothenoyl)-L-cysteine <=> ADP + (R)-4'-Phosphopantothenoyl-L-cysteine (R04391, EC 2.7.1.33). Catalysed by type III pantothenate kinase: Fleli_1663.

Compounds on the reference map, across all species
CoA; Pyruvate; L-Aspartate; Adenosine 3',5'-bisphosphate; L-Cysteine; beta-Alanine; Uracil; 3-Methyl-2-oxobutanoic acid; L-Valine; Acyl-carrier protein; 5,6-Dihydrouracil; (R)-Pantoate; Spermine; Pantetheine; Pantothenate; Dephospho-CoA; 2-Dehydropantoate; (R)-4-Dehydropantoate; (R)-3,3-Dimethylmalate; Pantetheine 4'-phosphate; 3-Ureidopropionate; D-4'-Phosphopantothenate; Apo-[acyl-carrier protein]; N-((R)-Pantothenoyl)-L-cysteine; (R)-2,3-Dihydroxy-3-methylbutanoate; (R)-4'-Phosphopantothenoyl-L-cysteine; 3-Aminopropanal; Pantothenol; (S)-2-Acetolactate; (R)-4-Phosphopantoate

Modules complete in this genome
* Valine/isoleucine biosynthesis, pyruvate => valine / 2-oxobutanoate => isoleucine (M00019)
* Pantothenate biosynthesis, valine/L-aspartate => pantothenate (M00119)
* Coenzyme A biosynthesis, pantothenate => CoA (M00120)

Related pathways
* Glycolysis / Gluconeogenesis; Pyrimidine metabolism; Alanine, aspartate and glutamate metabolism; Cysteine and methionine metabolism; Arginine and proline metabolism; beta-Alanine metabolism; Propanoate metabolism
